crepenynate biosynthesis

Organism: Dioscorea rotundata
Source: DrotundataCyc enzyme list, placed on PMN pathways by enzyme name (computationally predicted pathway/genome database)

Reaction steps:
1. linoleate + dioxygen + a reduced two electron carrier => crepenynate + H2O + an oxidized electron carrier (EC 1.14.99.33; 1.14.99.33-RXN)
   enzyme: linoleate 12-acetylenase, encoded by DRNTG_20801

Genes (1): DRNTG_20801

Identifier: PWY-6013
Synonyms: crepenynic acid biosynthesis
Pathway class: Fatty Acid Containing acetylenic bond Biosynthesis; Polyunsaturated Fatty Acid Biosynthesis
Expected taxonomic range: Fungi; Viridiplantae
Expected taxonomic range: Viridiplantae
References: PMID 9572738

Summary (from the reference record of this pathway):
Crepenynic acid is an unusual fatty acid containing a triple bond, acetylenic bond. It was found in high concentration (70%) in Crepis alpina seed oil. Crepenynic acid can be converted by alkali isomerization to 8,10,12-octadecatrienoic acid and C18 cyclohexadiene monocarboxylic acid, which are valuable in high quality coatings lubricants production.
